Organism: Zea mays NC358
Source: MaizeGDB_E2P2_NC358 E2P2 pathway table (computationally predicted pathway/genome database)

Reactions in order:
1. a phosphatidylcholine + a 1,2-diacyl-sn-glycerol => a 1,2-diacyl-sn-glycerol + a phosphatidylcholine (EC 2.7.8)
   no enzyme is linked to this step in the database
2. a phosphatidylcholine + CMP + H+ => a 1,2-diacyl-sn-glycerol + CDP-choline (EC 2.7.8.2)
   enzyme: diacylglycerol cholinephosphotransferase, encoded by Zm00037ab232640, Zm00037ab280720, Zm00037ab282840, Zm00037ab390260

Genes (4): Zm00037ab232640, Zm00037ab280720, Zm00037ab282840, Zm00037ab390260

This is the pathway diacylglycerol biosynthesis (PUFA enrichment in oilseed)

Identifier: PWY-6804
Pathway class: Fatty Acid and Lipid Biosynthesis
Linked pathways: a phosphatidylcholine -> phospholipid desaturation; a 1,2-diacyl-sn-glycerol -> diacylglycerol and triacylglycerol biosynthesis
Evidence in the reference record: experimental
References: PMID 19833868

Summary (from the reference record of this pathway):
Triacyglycerols (TAG) from vegetable oils are a major source of essential fatty acids in human diet, namely polyunsaturated fatty acids (PUFA) linoleate (18:2) and linolenate (18:3). In oilseeds, TAG is synthesized via the Kennedy pathway, where the precursor diacylglycerol (DAG) is de novo synthesized from glycerol-3-phosphate. In addition to the Kennedy pathway, there are several other paths supplying DAG for TAG biosynthesis during seed development in plants [PMID 19329563]. Since further desaturation of 18:1 to form 18:2 and 18:3 occurs mainly in phosphatidylcholine (PC, see phospholipid desaturation), together, these alternative paths in converting PC to DAG can provide enrichment of the PUFA content in TAG. 1) reverse reaction of CDP-choline:1,2-diacylglycerol cholinephosphotransferase (CPT, 2.7.8.2) Radio tracer studies using microsomes isolated from developing safflower cotyledons indicated that CPT catalyzes a reversible exchange of diacylglycerol moieties between pools of PC and DAG. The maximum activity of CPT coincides with the maximum rate of accumulation of PC and TAG. It is very plausible that the releasing of PUFA-contained DAG from PC, catalyzed by the reverse activity of CPT, may contribute to the enrichment of PUFA in TAG. 2) phosphatidylcholine:diacylglycerol cholinephosphotransferase A novel enzyme was recently isolated from Arabidopsis [PMID 19833868]. The Arabidopsis phosphatidylcholine:diacylglycerol cholinephosphotransferase, encoded by ROD1, catalyzes the transfer of phosphocholine head group from PC to DAG. The interconversion of PC and DAG catalyzed by ROD1 provides a major route through which 18:1 (in DAG) enters PC for further desaturation, and in turn the PUFAs 18:2 and 18:3 (in PC) re-enter to the DAG pool for TAG biosynthesis. Arabidopsis ROD1 mutants had a 40% reduction of 18:2 and 18:3 in the seed TAG. It was postulated that a phospholipase C (3.1.4.3) activity may also generate DAG for TAG synthesis. However no such activity has been reported in developing seeds [PMID 19329563]. Besides the paths depicted here, an acyl editing mechanism also exists that can further enrich PUFA in oilseed TAG [PMID 19329563].
